Fatty acid biosynthesis in Leptomonas seymouri

Class: Lipid metabolism. Proteins placed by automatic annotation (unreviewed entries).

Member: very-long-chain (3R)-3-hydroxyacyl-CoA dehydratase (EC 4.2.1.134). Genes: ABL78_6812 (A0A0N1HT96)
  a very-long-chain (3R)-3-hydroxyacyl-CoA = a very-long-chain (2E)-enoyl-CoA + H2O [RHEA:45812]
